Regulon: Pbr035094.1 targets
Species: Pyrus bretschneideri
Database: PlantRegMap
Method: promoter scan with the factor's binding motif, no further support

Genes with the motif in their promoter (207):
Pbr016050.1, Pbr016246.1, Pbr000741.1, Pbr026690.1, Pbr033024.1, Pbr033067.1, Pbr023428.1, Pbr038254.1, Pbr023504.1, Pbr032055.1, Pbr016402.1, Pbr036930.1, Pbr031824.1, Pbr025811.1, Pbr033736.1, Pbr012864.1, Pbr010914.1, Pbr018567.1, Pbr007188.1, Pbr029940.1, Pbr029074.1, Pbr039967.1, Pbr023546.1, Pbr035230.1, Pbr011757.1,
Pbr030043.1, Pbr032337.1, Pbr024376.1, Pbr007746.1, Pbr006127.1, Pbr035618.1, Pbr003261.1, Pbr020328.1, Pbr000048.1, Pbr003343.1, Pbr028352.1, Pbr019872.1, Pbr012900.1, Pbr020214.1, Pbr040704.1, Pbr028826.1, Pbr006570.1, Pbr038171.1, Pbr038244.1, Pbr016482.1, Pbr038166.1, Pbr029752.1, Pbr015791.1, Pbr026062.1, Pbr033290.1,
Pbr039957.1, Pbr007685.1, Pbr005027.1, Pbr033461.1, Pbr016258.1, Pbr018124.1, Pbr036525.1, Pbr019766.1, Pbr030133.1, Pbr038816.1, Pbr038719.1, Pbr042703.1, Pbr001677.1, Pbr019454.1, Pbr017981.1, Pbr013681.1, Pbr020581.1, Pbr038355.1, Pbr000492.1, Pbr040475.1, Pbr022187.1, Pbr022843.1, Pbr040140.1, Pbr038680.1, Pbr010695.1,
Pbr013266.1, Pbr034832.1, Pbr003360.2, Pbr006832.1, Pbr021968.1, Pbr019875.1, Pbr032047.1, Pbr037044.1, Pbr005341.1, Pbr011383.1, Pbr001705.1, Pbr012834.1, Pbr003809.1, Pbr025058.1, Pbr031668.1, Pbr004734.1, Pbr039149.1, Pbr022211.1, Pbr022929.1, Pbr025362.1, Pbr000503.1, Pbr030111.1, Pbr020285.1, Pbr036614.1, Pbr001707.1,
Pbr033605.1, Pbr009824.1, Pbr029823.1, Pbr001839.1, Pbr013537.1, Pbr042770.1, Pbr038786.1, Pbr028899.1, Pbr033900.1, Pbr015172.1, Pbr040862.1, Pbr036954.1, Pbr002680.1, Pbr028045.1, Pbr028663.1, Pbr042864.1, Pbr024403.1, Pbr011434.1, Pbr034490.1, Pbr010714.1, Pbr022168.1, Pbr019341.1, Pbr037395.1, Pbr019317.1, Pbr022033.1,
Pbr040451.1, Pbr018895.1, Pbr007373.1, Pbr003037.1, Pbr019667.1, Pbr014710.1, Pbr014474.1, Pbr006940.1, Pbr000346.2, Pbr008710.1, Pbr037149.1, Pbr018684.1, Pbr016570.1, Pbr042126.1, Pbr007508.1, Pbr020280.1, Pbr000872.1, Pbr017428.1, Pbr015298.1, Pbr041442.1, Pbr001040.1, Pbr031411.1, Pbr005644.1, Pbr040695.1, Pbr000589.1,
Pbr040714.1, Pbr037329.1, Pbr013470.1, Pbr028827.1, Pbr030569.1, Pbr029266.1, Pbr024586.1, Pbr000648.1, Pbr032716.1, Pbr019635.2, Pbr000552.2, Pbr028158.1, Pbr009940.1, Pbr002414.1, Pbr009588.1, Pbr013657.1, Pbr005448.1, Pbr011943.1, Pbr001633.1, Pbr010040.2, Pbr027947.1, Pbr022387.1, Pbr016842.1, Pbr023967.1, Pbr011340.1,
Pbr017374.1, Pbr020875.1, Pbr022914.1, Pbr020112.1, Pbr000023.1, Pbr003857.1, Pbr018975.1, Pbr018495.1, Pbr028046.1, Pbr027821.1, Pbr022444.1, Pbr025725.1, Pbr009423.1, Pbr025442.1, Pbr005413.1, Pbr011731.1, Pbr024704.1, Pbr016602.1, Pbr000622.1, Pbr025695.1, Pbr007963.1, Pbr034697.1, Pbr023111.1, Pbr034769.1, Pbr014146.1,
Pbr006062.1, Pbr042698.1, Pbr009300.1, Pbr027230.1, Pbr004290.1, Pbr034753.1, Pbr014219.1
